Organism: Lactuca sativa
Source: MapMan bin assignment (PLAZA 5.0)

Genes assigned to this bin (4):
Lsat_1_v5_gn_1_63701, Lsat_1_v5_gn_2_63681, Lsat_1_v5_gn_2_99661, Lsat_1_v5_gn_2_99701

MapMan bin: Photosynthesis > photophosphorylation > chlororespiration > NADH dehydrogenase-like (NDH) complex > assembly and maintenance > Cpn60 chaperonin heterodimer > subunit alpha
Identifier: 1.1.8.1.6.2.1
Parent bin: Photosynthesis > photophosphorylation > chlororespiration > NADH dehydrogenase-like (NDH) complex > assembly and maintenance > Cpn60 chaperonin heterodimer
